A KEGG organism pathway
Organism: Kordia sp. SMS9 (Prokaryotes > Bacteria > Bacteroidota > Kordia)
The steps and any description are KEGG's general ones. This genome's genes are matched to them by orthology.

Reaction sequence 1:
Step 1: D-Glucose 1-phosphate => dTDP-glucose. dTTP + D-Glucose 1-phosphate <=> Diphosphate + dTDP-glucose (R02328, EC 2.7.7.24). Catalysed by glucose-1-phosphate thymidylyltransferase: glmU (KORDIASMS9_01266), rfbA (KORDIASMS9_01176).
Step 2: dTDP-glucose => dTDP-4-oxo-6-deoxy-D-glucose. dTDP-glucose <=> dTDP-4-oxo-6-deoxy-D-glucose + H2O (R06513, EC 4.2.1.46). Catalysed by dTDP-glucose 4,6-dehydratase: rfbB (KORDIASMS9_01175), arnA (KORDIASMS9_01207).
Step 3: dTDP-4-oxo-6-deoxy-D-glucose <=> dTDP-4-dehydro-beta-L-rhamnose (R06514, EC 5.1.3.13). Catalysed by dTDP-4-dehydrorhamnose 3,5-epimerase: rfbC (KORDIASMS9_01177).
Step 4: dTDP-4-dehydro-beta-L-rhamnose => dTDP-L-rhamnose. dTDP-L-rhamnose + NADP+ <=> dTDP-4-dehydro-beta-L-rhamnose + NADPH + H+ (R02777, EC 1.1.1.133). Catalysed by dTDP-4-dehydrorhamnose reductase: rmlD (KORDIASMS9_01178).

Compounds on the reference map, across all species:
D-Glucose 1-phosphate; dTDP-4-dehydro-beta-L-rhamnose; dTDP-glucose; dTDP-6-deoxy-beta-L-talose; dTDP-L-rhamnose; dTDP-4-amino-4,6-dideoxy-D-glucose; dTDP-D-glucuronate; dTDP-3,4-dioxo-2,6-dideoxy-D-glucose; dTDP-D-fucose; dTDP-4-dimethylamino-4,6-dideoxy-5-C-methyl-D-allose; dTDP-4-oxo-5-C-methyl-L-rhamnose; dTDP-4-amino-4,6-dideoxy-5-C-methyl-D-allose; dTDP-4-oxo-6-deoxy-D-glucose; dTDP-3-oxo-6-deoxy-D-glucose; dTDP-3-oxo-4,6-dideoxy-D-glucose; dTDP-3-amino-3,4,6-trideoxy-D-glucose; dTDP-D-desosamine; dTDP-6-deoxy-D-allose; dTDP-3-methyl-4-oxo-2,6-dideoxy-L-allose; dTDP-L-mycarose; Maltol; dTDP-L-megosamine; dTDP-L-olivose; dTDP-L-oleandrose; dTDP-4-oxo-2,6-dideoxy-D-glucose; dTDP-3-amino-3,6-dideoxy-D-glucose; dTDP-4-oxo-6-deoxy-D-allose; dTDP-4-oxo-2,6-dideoxy-L-mannose; dTDP-4-oxo-2,6-dideoxy-D-allose; dTDP-D-mycaminose; dTDP-3-amino-2,3,6-trideoxy-4-keto-D-glucose; dTDP-5-dimethyl-L-lyxose; dTDP-3-oxo-2,6-dideoxy-D-glucose; dTDP-2,6-dideoxy-D-kanosamine; dTDP-D-angolosamine; dTDP-4-oxo-2,3,6-trideoxy-D-glucose; dTDP-4-amino-2,3,4,6-tetradeoxy-D-glucose; dTDP-D-forosamine; dTDP-3-methyl-4-oxo-2,6-dideoxy-D-glucose; dTDP-3-amino-3,6-dideoxy-alpha-D-galactopyranose; dTDP-3-dimethylamino-3,6-dideoxy-alpha-D-galactopyranose; dTDP-3-dehydro-6-deoxy-alpha-D-galactopyranose; dTDP-3-acetamido-3,6-dideoxy-alpha-D-galactopyranose; dTDP-alpha-D-fucofuranose; dTDP-3-O-methyl-4-oxo-2,6-dideoxy-L-mannose; dTDP-3-N,N-dimethylamino-2,3,6-trideoxy-4-keto-D-glucose; dTDP-3-N,N-dimethylamino-4-oxo-2,3,6-trideoxy-L-allose; dTDP-4-hydroxyamino-4,6-dideoxy-alpha-D-glucose; dTDP-4-deoxy-4-thio-alpha-D-digitoxose; dTDP-3-O-methyl-beta-L-rhamnose; dTDP-4-oxo-alpha-D-xylose; dTDP-4-oxo-2-deoxy-alpha-D-pentos-2-ene; dTDP-4-oxo-2-deoxy-beta-L-xylose; dTDP-4-amino-2,4-dideoxy-beta-L-xylose; dTDP-4-methylamino-2,4-dideoxy-beta-L-xylose; dTDP-4-ethylamino-3-O-methyl-2,4-dideoxy-L-threo-pentopyranose; dTDP-3-methyl-4-oxo-alpha-D-ribopyranose; dTDP-madurosamine

The pathway described above: Polyketide sugar unit biosynthesis - Kordia sp. SMS9
KEGG pathway kos00523
Class: Metabolism > Metabolism of terpenoids and polyketides

Modules complete in this genome:
dTDP-L-Rha biosynthesis, Glc-1P => dTDP-L-Rha (M00793)

Related pathways:
Novobiocin biosynthesis; Amino sugar and nucleotide sugar metabolism; Streptomycin biosynthesis
